RNA processing > organelle machinery > ribonuclease activities > endoribonuclease (CSP41)
Trochodendron aralioides, MapMan bin assignment (PLAZA 5.0)

Identifier: 16.11.1.5
Parent bin: RNA processing > organelle machinery > ribonuclease activities

Genes assigned to this bin (2):
- TAR362G1343
- TAR636G2808
